Phospholipid biosynthesis in Olsenella uli DSM 7084

Genome GCF_000143845.1 (Actinomycetota); 4 of 8 orthologous groups present.

- PlsC, 1-acyl-sn-glycerol-3-phosphate acyltransferase (COG0204; EC 2.3.1.51): OLSU_RS04585 (WP_013251779.1, 491 aa)
  a 1-acyl-sn-glycero-3-phosphate + an acyl-CoA = a 1,2-diacyl-sn-glycero-3-phosphate + CoA
- CdsA, CDP-diglyceride synthetase (COG0575; EC 2.7.7.41): OLSU_RS04490 (WP_013251763.1, 317 aa)
  a 1,2-diacyl-sn-glycero-3-phosphate + CTP + H(+) = a CDP-1,2-diacyl-sn-glycerol + diphosphate
- PgsA, Phosphatidylglycerophosphate synthase (COG0558; EC 2.7.8.5): OLSU_RS04685 (WP_013251798.1, 255 aa), OLSU_RS04815 (WP_013251824.1, 198 aa)
  a CDP-1,2-diacyl-sn-glycerol + sn-glycerol 3-phosphate = a 1,2-diacyl-sn-glycero-3-phospho-(1'-sn-glycero-3'-phosphate) + CMP + H(+)
- PgpB, Membrane-associated phospholipid phosphatase (COG0671; EC 3.1.3.27): OLSU_RS08695 (WP_013252575.1, 240 aa)
  a 1,2-diacyl-sn-glycero-3-phospho-(1'-sn-glycero-3'-phosphate) + H2O = a 1,2-diacyl-sn-glycero-3-phospho-(1'-sn-glycerol) + phosphate
Not found in this genome: PlsB (COG2937), Cls (COG1502), Psd (COG0688), PgpA (COG1267)
